Nicotinate and nicotinamide metabolism - Leucobacter luti
KEGG pathway llut00760
Organism: Leucobacter luti (Prokaryotes > Bacteria > Actinomycetota > Leucobacter)
Derived from the reference map by orthology, which does not show that the pathway is active here.
Class: Metabolism > Metabolism of cofactors and vitamins

## NAD biosynthesis, aspartate => quinolinate => NAD (module M00115, partly present)
1. L-Aspartate => Iminoaspartate. Reaction R00481 or R07410 or R07407. No gene is listed for this step.
2. Iminoaspartate => Quinolinate. Quinolinate + 2 H2O + Orthophosphate <=> Iminoaspartate + Glycerone phosphate (R04292, EC 2.5.1.72). Catalysed by quinolinate synthase: nadA (K1X41_13630).
3. Quinolinate => Nicotinate D-ribonucleotide. Reaction R03348. No gene is listed for this step.
4. Nicotinate D-ribonucleotide <=> Deamino-NAD+. ATP + Nicotinate D-ribonucleotide <=> Diphosphate + Deamino-NAD+ (R03005, EC 2.7.7.18). Catalysed by nicotinate-nucleotide adenylyltransferase: nadD (K1X41_02420).
5. Deamino-NAD+ => NAD+. ATP + Deamino-NAD+ + Ammonia <=> AMP + Diphosphate + NAD+ (R00189, EC 6.3.1.5). Catalysed by NAD+ synthase: nadE (K1X41_02670).

## Further reactions
  4-Methylaminobutyrate => Succinate semialdehyde. 4-Methylaminobutyrate + Oxygen + H2O <=> Succinate semialdehyde + Methylamine + Hydrogen peroxide (R10101, EC 1.5.3.21). Catalysed by 4-methylaminobutanoate oxidase (methylamine-forming): K1X41_06930.
  Maleamate => Maleic acid. Maleic acid + Ammonia <=> Maleamate + H2O (R03540, EC 3.5.1.107). Catalysed by maleamate amidohydrolase: K1X41_15055.
  Succinate semialdehyde => Succinate. Succinate semialdehyde + NAD+ + H2O <=> Succinate + NADH + H+ (R00713, EC 1.2.1.16). Catalysed by succinate-semialdehyde dehydrogenase / glutarate-semialdehyde dehydrogenase: K1X41_00350, K1X41_04030, K1X41_08420, K1X41_14605, K1X41_15075.
  Succinate semialdehyde => Succinate. Succinate semialdehyde + NADP+ + H2O <=> Succinate + NADPH + H+ (R00714, EC 1.2.1.16, 1.2.1.79). Catalysed by succinate-semialdehyde dehydrogenase / glutarate-semialdehyde dehydrogenase: K1X41_00350, K1X41_04030, K1X41_08420, K1X41_14605, K1X41_15075.
  Nicotinate D-ribonucleotide <=> Nicotinate. Nicotinate D-ribonucleotide + Diphosphate + ADP + Orthophosphate <=> Nicotinate + 5-Phospho-alpha-D-ribose 1-diphosphate + ATP + H2O + H+ (R01724, EC 6.3.4.21). Catalysed by nicotinate phosphoribosyltransferase: K1X41_15025.
  Nicotinate D-ribonucleotide => Nicotinate D-ribonucleoside. Nicotinate D-ribonucleotide + H2O <=> Nicotinate D-ribonucleoside + Orthophosphate (R03346, EC 3.1.3.5). Catalysed by 5'-nucleotidase: K1X41_09225; 5'-nucleotidase: K1X41_10940.
  Nicotinate D-ribonucleoside <=> Nicotinate. Nicotinate D-ribonucleoside + Orthophosphate <=> Nicotinate + alpha-D-Ribose 1-phosphate + H+ (R02295, EC 2.4.2.1). Catalysed by purine-nucleoside phosphorylase: K1X41_06835.
  Nicotinamide => Nicotinate. Nicotinamide + H2O <=> Nicotinate + Ammonia (R01268, EC 3.5.1.19). Catalysed by nicotinamidase/pyrazinamidase: K1X41_14745.
  Nicotinamide D-ribonucleotide <=> NAD+. ATP + Nicotinamide D-ribonucleotide <=> Diphosphate + NAD+ (R00137, EC 2.7.7.18). Catalysed by nicotinate-nucleotide adenylyltransferase: nadD.
  NAD+ => NADP+. ATP + NAD+ <=> ADP + NADP+ (R00104, EC 2.7.1.23). Catalysed by NAD+ kinase: K1X41_05745.
  Nicotinamide D-ribonucleotide => Nicotinate D-ribonucleotide. Nicotinamide D-ribonucleotide + H2O <=> Nicotinate D-ribonucleotide + Ammonia (R02322, EC 3.5.1.42). Catalysed by nicotinamide-nucleotide amidase: K1X41_03985.
  Nicotinamide D-ribonucleotide => Nicotinamide-beta-riboside. Nicotinamide D-ribonucleotide + H2O <=> Nicotinamide-beta-riboside + Orthophosphate (R02323, EC 3.1.3.5). Catalysed by 5'-nucleotidase: K1X41_09225; 5'-nucleotidase: K1X41_10940.
  Nicotinamide-beta-riboside <=> Nicotinamide. Nicotinamide-beta-riboside + Orthophosphate <=> Nicotinamide + alpha-D-Ribose 1-phosphate (R02294, EC 2.4.2.1). Catalysed by purine-nucleoside phosphorylase: K1X41_06835.
